Methylglyoxal Metabolism in Flavobacterium suncheonense GH29 5 DSM 17707
Subsystem of EMBL GEMs Flavobacterium suncheonense GH29 5 DSM 17707, a genome-scale metabolic model of Flavobacterium suncheonense GH29 5 DSM 17707. It holds 4 reactions and 4 genes.
The model file names no subsystems; reactions are grouped by the subsystem or pathway that their identifiers have in BiGG, VMH, KEGG or MetaCyc, so a group may be only a fragment of its pathway.

1. Methylglyoxal synthase (MGSA), EC 4.2.3.3
   Dihydroxyacetone phosphate → Methylglyoxal + Phosphate  (cytosol)
   Genes: WP_026981622.1 (can also be spontaneous)

2. Aldose reductase (methylglyoxal) (ALR2), EC 1.1.1.-
   H+ + Methylglyoxal + NADPH → Acetol + NADP+  (cytosol)
   Genes: WP_026980490.1

3. Lactoylglutathione lyase (LGTHL), EC 4.4.1.5
   Reduced glutathione + Methylglyoxal → (R)-S-Lactoylglutathione  (cytosol)
   Genes: WP_026981131.1

4. Hydroxyacylglutathione hydrolase (GLYOX), EC 3.1.2.6
   H2O + (R)-S-Lactoylglutathione → Reduced glutathione + H+ + D-Lactate  (cytosol)
   Genes: WP_026981793.1